Pathway: beta-Lactam resistance - Calycomorphotria hydatis
KEGG pathway chya01501
Organism: Calycomorphotria hydatis (Prokaryotes > Bacteria > Planctomycetota > Calycomorphotria)
Derived from the reference map by orthology, which does not show that the pathway is active here.
Class: Human Diseases > Drug resistance: antimicrobial

Interactions and regulation (reference wiring, genes placed by orthology):
beta-Lactam antibiotics inhibits spoVD_2 and ftsI.

Genes:
spoVD_2 (V22_28060): Stage V sporulation protein D [K05515; EC 3.4.16.4]
ftsI (V22_22390): Peptidoglycan D,D-transpeptidase FtsI [K03587; EC 3.4.16.4]
